# Protein homeostasis > ubiquitin-proteasome system > N-degron pathways > Pro/N-degron pathway > GID ubiquitination complex > deubiquitinase component (GID6/UBP14)

Organism: Gossypium hirsutum
Source: MapMan bin assignment (PLAZA 5.0)

Genes assigned to this bin (2):
- Gohir.A08G020600
- Gohir.D08G031200

Identifier: 19.2.1.3.1.6
Parent bin: Protein homeostasis > ubiquitin-proteasome system > N-degron pathways > Pro/N-degron pathway > GID ubiquitination complex
